A KEGG organism pathway
Organism: Leucobacter coleopterorum (Prokaryotes > Bacteria > Actinomycetota > Leucobacter)
Projected from a reference pathway through KEGG orthologs, so not all of it need apply to this organism.
Only part of this genome's gene assignments is listed here.

Reactions
- 3-Ketoglutaryl-[acp] methyl ester => 3-Hydroxyglutaryl-[acp] methyl ester. 3-Ketoglutaryl-[acp] methyl ester + NADPH + H+ <=> 3-Hydroxyglutaryl-[acp] methyl ester + NADP+ (R10116, EC 1.1.1.100). Catalysed by 3-oxoacyl-[acyl-carrier protein] reductase: G7066_02250, G7066_02255, G7066_06915.
- 3-Ketopimeloyl-[acp] methyl ester => 3-Hydroxypimeloyl-[acp] methyl ester. 3-Ketopimeloyl-[acp] methyl ester + NADPH + H+ <=> 3-Hydroxypimeloyl-[acp] methyl ester + NADP+ (R10120, EC 1.1.1.100). Catalysed by 3-oxoacyl-[acyl-carrier protein] reductase: G7066_02250, G7066_02255, G7066_06915.

Name of this pathway: Biotin metabolism - Leucobacter coleopterorum
KEGG pathway leb00780
Class: Metabolism > Metabolism of cofactors and vitamins
